EMBL GEMs Brevibacillus laterosporus LMG 15441: Reactions with no subsystem
Organism: Brevibacillus laterosporus LMG 15441
20 reactions and 19 genes.

reaction | equation | compartment | EC | gene rule | PMID
CYSTAi: Cysteine transaminase irreversible | L-Glutamate + Mercaptopyruvate => 2-Oxoglutarate + L-Cysteine | cytosol | 2.6.1.3 | WP_003335766.1 | -
CYSLY3: Cysteine lyase (nadph) | L-Cysteine + H+ + NADPH => L-Alanine + Hydrogen sulfide + NADP+ | cytosol | - | WP_003333997.1 | -
Growth: Biomass reaction | 0.000215957 10-Formyltetrahydrofolate + 0.497466 L-Alanine + 0.000215957 S-Adenosyl-L-methionine + 0.286451 L-Arginine + 0.233442 L-Asparagine + 0.233442 L-Aspartate + 52.4155 ATP + 0.00504062 Calcium + 0.00504062 Chloride + 0.000557809 CoA + 9.68419e-05 Co2+ + 0.129292 CTP + 0.000686609 Cu2+ + 0.0886878 L-Cysteine + 0.0253397 DATP + 0.0261638 DCTP + 0.0261638 DGTP + 0.0253397 DTTP + 0.000215957 FAD + 0.00650293 Fe2+ + 0.00756142 Fe3+ + 0.254849 L-Glutamine + 0.254849 L-Glutamate + 0.59329 Glycine + 0.208303 GTP + 47.0666 H2O + 0.0917461 L-Histidine + 0.281354 L-Isoleucine + 0.189029 Potassium + 0.436303 L-Leucine + 0.332324 L-Lysine + 0.148832 L-Methionine + 0.00840103 Magnesium + 0.000215957 5,10-Methylenetetrahydrofolate + 0.000669178 Mn2+ + 9.68419e-05 Menaquinol 8 + 0.00177318 NAD+ + 0.000432883 NADP+ + 0.179414 L-Phenylalanine + 0.214074 L-Proline + 0.000215957 Pyridoxal 5'-phosphate + 0.000215957 Riboflavin + 0.208977 L-Serine + 0.004201 Sulfate + 0.000215957 5,6,7,8-Tetrahydrofolate + 0.000215957 Thiamine diphosphate + 0.245675 L-Threonine + 0.0550478 L-Tryptophan + 0.133541 L-Tyrosine + 0.0968419 Undecaprenyl-diphospho-N-acetylmuramoyl-(N-acetylglucosamine)-L-ala-D-glu-meso-2,6-diaminopimeloyl-D-ala-D-ala + 0.139553 UTP + 0.409798 L-Valine + 0.000330231 Zinc => 52.2462 ADP + 52.2462 H+ + 52.242 Phosphate + 0.749462 Diphosphate | cytosol | - | - | -
SCYSSL_1: SCYSSL | 2 Reduced glutathione + S-Sulfo-L-cysteine <=> L-Cysteine + Oxidized glutathione + H+ + Sulfite | cytosol | - | - | -
SHSL1_1: O succinylhomoserine lyase  L cysteine | L-Cysteine + O-Succinyl-L-homoserine => H+ + Succinate + L Cystathionine | cytosol | - | WP_003335039.1 | -
CYSTGL_1: Cystathionine g lyase | H2O + L Cystathionine => 2-Oxobutanoate + L-Cysteine + Ammonium | cytosol | - | WP_035318430.1 | -
CYSTL_1: Cystathionine b lyase | H2O + L Cystathionine => L-Homocysteine + Ammonium + Pyruvate | cytosol | - | WP_003335038.1 | -
CYSTS_2: Cystathionine b synthase | L-Homocysteine + L-Serine => H2O + L Cystathionine | cytosol | - | WP_003334634.1 | -
ECOAH5_2: 3 hydroxyacyl CoA dehydratase  3 hydroxydodecanoyl CoA | (S)-3-Hydroxydodecanoyl-CoA <=> H2O + Trans Dodec 2 enoyl CoA | cytosol | - | WP_003334956.1 or WP_003336671.1 | -
FLDO: NAD(P)H-flavin oxidoreductase | Reduced FMN + NADP+ => FMN + H+ + NADPH | cytosol | 1.5.1.39 | WP_003337920.1 | -
GTHPe_1: Glutathione peroxidase | Oxidized glutathione + 2 H2O <=> 2 Reduced glutathione + Hydrogen peroxide | extracellular space | - | WP_041752642.1 | -
HACD1_2: 3 hydroxyacyl CoA dehydrogenase  acetoacetyl CoA | Acetoacetyl-CoA + H+ + NADH <=> NAD+ + S 3 Hydroxybutyryl CoA | cytosol | - | WP_003334206.1 or WP_003334514.1 | -
ECOAH1_2: 3 hydroxyacyl CoA dehydratase  3 hydroxybutanoyl CoA | S 3 Hydroxybutyryl CoA <=> Crotonoyl-CoA + H2O | cytosol | - | WP_003334956.1 or WP_003336671.1 | -
HMGCOASi: Hydroxymethylglutaryl CoA synthase (ir) | Acetoacetyl-CoA + Acetyl-CoA + H2O => CoA + H+ + Hydroxymethylglutaryl CoA | cytosol | 2.3.3.10 | - | -
ICH: IMP cyclohydrolase | 5-Formamido-1-(5-phospho-D-ribosyl)imidazole-4-carboxamide => H2O + IMP | cytosol | 3.5.4.10 | WP_003335687.1 | -
KARA1i: Acetohydroxy acid isomeroreductase | (S)-2-Acetolactate + H+ + NADPH => (R)-2,3-Dihydroxy-3-methylbutanoate + NADP+ | cytosol | 1.1.1.86 | WP_003335031.1 | -
MMSAD1_1: Methylmalonate semialdehyde dehydrogenase | CoA + NAD+ + 2R 2 Methyl 3 oxopropanoate => CO2 + NADH + Propanoyl-CoA | cytosol | - | WP_003333696.1 | -
NCTPPRT: Nicotinate phosphoribosyltransferase | Nicotinate D-ribonucleotide + Diphosphate <=> H+ + Nicotinate + 5-Phospho-alpha-D-ribose 1-diphosphate | cytosol | - | WP_022586832.1 | -
PGK_1: Phosphoglycerate kinase | 3-Phospho-D-glyceroyl phosphate + ADP <=> 3-Phospho-D-glycerate + ATP | cytosol | - | WP_003334393.1 | -
PGM_1: Phosphoglycerate mutase | 3-Phospho-D-glycerate <=> D-Glycerate 2-phosphate | cytosol | 5.4.2.12 | WP_003334395.1 or WP_003334846.1 | -

Genes: WP_003333997.1, WP_003335766.1, WP_035318430.1, WP_003335038.1, WP_003334634.1, WP_003334956.1, WP_003336671.1, WP_003337920.1, WP_041752642.1, WP_003334206.1, WP_003334514.1, WP_003335687.1, WP_003335031.1, WP_003333696.1, WP_022586832.1, WP_003334393.1, WP_003334395.1, WP_003334846.1, WP_003335039.1